Redox Metabolism in Marinobacter santoriniensis NKSG1
Subsystem of EMBL GEMs Marinobacter santoriniensis NKSG1, a genome-scale metabolic model of Marinobacter santoriniensis NKSG1. It holds 3 reactions and 3 genes.
The model file names no subsystems; reactions are grouped by the subsystem or pathway that their identifiers have in BiGG, VMH, KEGG or MetaCyc, so a group may be only a fragment of its pathway.

- Formaldehyde + H2O + Nicotinamide adenine dinucleotide → Formate + 2 H+ + Nicotinamide adenine dinucleotide - reduced in the cytosol. Aldehyde dehydrogenase  formaldehyde  NAD (EC 1.2.1.46), encoded by WP_008938328.1 or WP_008940343.1.
- Nicotinamide adenine dinucleotide phosphate + 2 Mycothiol (reduced) ⇌ H+ + Nicotinamide adenine dinucleotide phosphate - reduced + Mycothiol (oxidized - dimer) in the cytosol. MYCTR, encoded by WP_008939605.1.
- Oxidized glutathione + 2 Mycothiol (reduced) ⇌ 2 Reduced glutathione + Mycothiol (oxidized - dimer) in the cytosol. MYCTR2, encoded by WP_008939605.1.

Genes: WP_008938328.1, WP_008940343.1, WP_008939605.1